AGORA2 Acinetobacter junii CIP 64 5: Glycerophospholipid metabolism (part 1 of 2)
Organism: Acinetobacter junii CIP 64 5
191 reactions and 56 genes.

1. CDPcholine:1-alkenyl-2-acylglycerol cholinephosphotransferase (AAGCPT)
   1-Alkenyl-2-acylglycerol + CDPcholine <-> Choline plasmalogen + CMP + H+  (cytosol)
   Genes: WP_004961760.1

2. Alkyl Acylglycerol Phosphoethanolamine Transferase (AGLPET)
   1-alkyl 2-acylglycerol + CDP-ethanolamine(1-) + H+ -> 1-alkyl 2-acylglycerol 3-phosphoethanolamine + CMP + H2O  (cytosol)
   Genes: mraY [WP_004909640.1] or F948_RS13020

3. Acetyl-CoA:1-alkyl-sn-glycero-3-phosphate 2-O-acetyltransferase (AGPAT)
   1-alkyl-sn-glycerol 3-phosphate(1-) + Acetyl-CoA + H+ <-> 2-Acetyl-1-alkyl-sn-glycero-3-phosphate + CoA  (cytosol)
   Genes: F948_RS03280 or WP_004913833.1

4. 14-methyl-hexa-decanoyl-ACP[acyl-carrier-protein] transferase (AIHPDCOATA), EC 2.3.1.180
   14-methyl-hexa-decanoyl-ACP + CoA <-> acyl carrier protein + fa12coa,Anteiso-C17:0 CoA Anteisoheptadecanoyl-CoA  (cytosol)
   Genes: F948_RS03785 or WP_004960135.1

5. 2-methylbutanoyl-CoA[acyl-carrier-protein] transferase (2MBCOATA), EC 2.3.1.180
   2-methylbutanoyl-CoA(4-) + acyl carrier protein <-> 2-methylbutanoyl-ACP,2-methylbutyryl-ACP + CoA  (cytosol)
   Genes: WP_004960135.1 or F948_RS03785

6. 12-methyl-tetra-decanoyl-ACP[acyl-carrier-protein] transferase (AIPDCOATA), EC 2.3.1.180
   12-methyl-tetra-decanoyl-ACP + CoA <-> acyl carrier protein + fa4coa,Anteiso-C15:0 CoA Anteisopentadecanoyl-CoA  (cytosol)
   Genes: F948_RS03785 or WP_004960135.1

7. 2-methylpropionyl-CoA[acyl-carrier-protein] transferase (IBCOATA), EC 2.3.1.180
   acyl carrier protein + isobutyryl-CoA(4-) <-> 2-methylpropionyl-ACP,isobutyryl-ACP + CoA  (cytosol)
   Genes: F948_RS03785 or WP_004960135.1

8. 14-methyl-pentadecanoyl-ACP[acyl-carrier-protein] transferase (IHDCOATA), EC 2.3.1.180
   14-methyl-pentadecanoyl-ACP + CoA <-> acyl carrier protein + fa6coa,Iso-C16:0 CoA Isohexadecanoyl-CoA  (cytosol)
   Genes: F948_RS03785 or WP_004960135.1

9. 15-methyl-hexa-decanoyl-ACP[acyl-carrier-protein] transferase (IHPDCOATA), EC 2.3.1.180
   15-methyl-hexa-decanoyl-ACP + CoA <-> acyl carrier protein + fa11coa, Iso-C17:0 CoA Isoheptadecanoyl-CoA  (cytosol)
   Genes: F948_RS03785 or WP_004960135.1

10. 13-methyl-tetra-decanoyl-ACP[acyl-carrier-protein] transferase (IPDCOATA), EC 2.3.1.180
   13-methyl-tetra-decanoyl-ACP + CoA <-> acyl carrier protein + fa3coa,Iso-C15:0 CoA Isopentadecanoyl-CoA  (cytosol)
   Genes: WP_004960135.1 or F948_RS03785

11. 12-methyl-tridecanoyl-ACP[acyl-carrier-protein] transferase (ITDCOATA), EC 2.3.1.180
   12-methyl-tridecanoyl-ACP + CoA <-> acyl carrier protein + fa1coa,Iso-C14:0 CoA Isotetradecanoyl-CoA  (cytosol)
   Genes: WP_004960135.1 or F948_RS03785

12. 3-methylbutanoyl-CoA[acyl-carrier-protein] transferase (IVCOATA), EC 2.3.1.180
   acyl carrier protein + Isovaleryl-CoA <-> 3-methylbutanoyl-ACP,isovaleryl-ACP + CoA  (cytosol)
   Genes: F948_RS03785 or WP_004960135.1

13. hexadecanoyl-ACP[acyl-carrier-protein] transferase (PMTCOATA), EC 2.3.1.180
   CoA + Palmitoyl-ACP (n-C16:0ACP) <-> acyl carrier protein + Palmitoyl-CoA (n-C16:0CoA)  (cytosol)
   Genes: WP_004960135.1 or F948_RS03785

14. stearyl-ACP[acyl-carrier-protein] transferase (STCOATA), EC 2.3.1.180
   CoA + Octadecanoyl-ACP (n-C18:0ACP) <-> acyl carrier protein + Stearoyl-CoA (n-C18:0CoA)  (cytosol)
   Genes: WP_004960135.1 or F948_RS03785

15. tetradecanoyl-ACP[acyl-carrier-protein] transferase (TDCOATA), EC 2.3.1.180
   CoA + Myristoyl-ACP (n-C14:0ACP) <-> acyl carrier protein + Tetradecanoyl-CoA (n-C14:0CoA)  (cytosol)
   Genes: WP_004960135.1 or F948_RS03785

16. myristoyl-1-acylglycerol-3-phosphate O-acyltransferase (ACOAAGPAT140), EC 2.3.1.51
   1-tetradecanoyl-sn-glycerol 3-phosphate + Tetradecanoyl-CoA (n-C14:0CoA) -> CoA + 1,2-ditetradecanoyl-sn-glycerol 3-phosphate  (cytosol)
   Genes: F948_RS12020 or F948_RS10825

17. CDP-diacylglycerol synthetase (n-C14:0) (DASYN140), EC 2.7.7.41
   CTP + H+ + 1,2-ditetradecanoyl-sn-glycerol 3-phosphate -> CDP-1,2-ditetradecanoylglycerol + Diphosphate  (cytosol)
   Genes: F948_RS06410

18. Phosphatidylglycerol synthase (n-C14:0) (PGSA140), EC 2.7.8.5
   CDP-1,2-ditetradecanoylglycerol + Glycerol 3-phosphate -> CMP + H+ + Phosphatidylglycerophosphate (ditetradecanoyl, n-C14:0)  (cytosol)
   Genes: F948_RS00680 or pgsA [WP_004916874.1]

19. phosphatidylglycerol phosphate phosphatase (n-C14:0) (PGPP140), EC 3.1.3.27
   H2O + Phosphatidylglycerophosphate (ditetradecanoyl, n-C14:0) -> Phosphatidylglycerol (ditetradecanoyl, n-C14:0) + phosphate  (cytosol)
   Genes: WP_004965062.1 or F948_RS14230

20. myristoyl-cardiolipin synthase (CLPNS140), EC 2.7.8.-
   2 Phosphatidylglycerol (ditetradecanoyl, n-C14:0) <-> cardiolipin (tetratetradecanoyl, n-C14:0) + Glycerol  (cytosol)
   Genes: F948_RS12015

21. palmitoyl-cardiolipin synthase (CLPNS160), EC 2.7.8.-
   2 Phosphatidylglycerol (dihexadecanoyl, n-C16:0) <-> cardiolipin (tetrahexadecanoyl, n-C16:0) + Glycerol  (cytosol)
   Genes: F948_RS12015

22. stearoyl-cardiolipin synthase (CLPNS180), EC 2.7.8.-
   2 Phosphatidylglycerol (dioctadecanoyl, n-C18:0) <-> cardiolipin (tetraoctadecanoyl, n-C18:0) + Glycerol  (cytosol)
   Genes: F948_RS12015

23. anteisopentadecanoyl-cardiolipin synthase (CLPNSAI15), EC 2.7.8.-
   2 Phosphatidylglycerol (12-methyl-tetradecanoyl, anteiso-C15) <-> cardiolipin (12-methyl-tetradecanoyl, anteiso-C15) + Glycerol  (cytosol)
   Genes: F948_RS12015

24. anteisoheptadecanoyl-cardiolipin synthase (CLPNSAI17), EC 2.7.8.-
   2 Phosphatidylglycerol (14-methyl-hexadecanoyl, anteiso-C17) <-> cardiolipin (14-methyl-hexadecanoyl, anteiso-C17) + Glycerol  (cytosol)
   Genes: F948_RS12015

25. isotetradecanoyl-cardiolipin synthase (CLPNSI14), EC 2.7.8.-
   2 Phosphatidylglycerol (12-methyltridecanoyl, iso-C14) <-> cardiolipin (12-methyl-tridecanoyl, iso-C14) + Glycerol  (cytosol)
   Genes: F948_RS12015

26. isopentadecanoyl-cardiolipin synthase (CLPNSI15), EC 2.7.8.-
   2 Phosphatidylglycerol (13-methyltetradecanoyl, iso-C15) <-> cardiolipin (13-methyl-tetradecanoyl, iso-C15) + Glycerol  (cytosol)
   Genes: F948_RS12015

27. isohexadecanoyl-cardiolipin synthase (CLPNSI16), EC 2.7.8.-
   2 Phosphatidylglycerol (14-methylpentadecanoyl, iso-C16) <-> cardiolipin (14-methyl-pentadecanoyl, iso-C16) + Glycerol  (cytosol)
   Genes: F948_RS12015

28. isoheptadecanoyl-cardiolipin synthase (CLPNSI17), EC 2.7.8.-
   2 Phosphatidylglycerol (15-methyl-hexadecanoyl, iso-C17) <-> cardiolipin (15-methyl-hexadecanoyl, iso-C17) + Glycerol  (cytosol)
   Genes: F948_RS12015

29. Glycerol Kinase (GLYK), EC 2.7.1.30
   ATP + Glycerol -> ADP + Glycerol 3-phosphate + H+  (cytosol)
   Genes: F948_RS10070 or WP_004963379.1

30. glycerol-3-phosphate acyltransferase (C12:0) (G3PAT120), EC 2.3.1.15
   Dodecanoyl-ACP (n-C12:0ACP) + Glycerol 3-phosphate -> 1-acyl-sn-glycerol 3-phosphate(2-) + acyl carrier protein  (cytosol)
   Genes: F948_RS12525

31. 1-tetradecanoyl-sn-glycerol 3-phosphate O-acyltransferase (n-C12:0) (AGPAT120), EC 2.3.1.51
   1-acyl-sn-glycerol 3-phosphate(2-) + Dodecanoyl-ACP (n-C12:0ACP) -> acyl carrier protein + 1,2-didodecanoyl-sn-glycerol 3-phosphate  (cytosol)
   Genes: F948_RS10825 or F948_RS12020

32. CDP-diacylglycerol synthetase (n-C12:0) (DASYN120), EC 2.7.7.41
   CTP + H+ + 1,2-didodecanoyl-sn-glycerol 3-phosphate -> CDP-1,2-didodecanoylglycerol + Diphosphate  (cytosol)
   Genes: F948_RS06410

33. Phosphatidylglycerol synthase (n-C12:0) (PGSA120), EC 2.7.8.5
   CDP-1,2-didodecanoylglycerol + Glycerol 3-phosphate -> CMP + H+ + Phosphatidylglycerophosphate (didodecanoyl, n-C12:0)  (cytosol)
   Genes: pgsA [WP_004916874.1] or F948_RS00680

34. phosphatidylglycerol phosphate phosphatase (n-C14:0) (PGPP120), EC 3.1.3.27
   H2O + Phosphatidylglycerophosphate (didodecanoyl, n-C12:0) -> Phosphatidylglycerol (didodecanoyl, n-C12:0) + phosphate  (cytosol)
   Genes: WP_004965062.1 or F948_RS14230

35. Phosphatidylserine syntase (n-C12:0) (PSSA120), EC 2.7.8.8
   CDP-1,2-didodecanoylglycerol + L-serine -> CMP + H+ + phosphatidylserine (didodecanoyl, n-C12:0)  (cytosol)
   Genes: F948_RS01525 or pssA [WP_004957817.1]

36. Phosphatidylserine decarboxylase (n-C12:0) (PSD120), EC 4.1.1.65
   H+ + phosphatidylserine (didodecanoyl, n-C12:0) -> CO2 + phosphatidylethanolamine (didodecanoyl, n-C12:0)  (cytosol)
   Genes: WP_004910093.1 or F948_RS14170

37. Lysophospholipase L1 (2-acylglycerophosphotidate, n-C12:0) (LPLIPAL1A120), EC 3.1.1.5
   1-acyl-sn-glycerol 3-phosphate(2-) + H2O -> laurate + Glycerol 3-phosphate + H+  (cytosol)
   Genes: F948_RS06150 or F948_RS09310 or H2677_RS02400 [WP_004906487.1] or F948_RS08830 or F948_RS08030

38. glycerol-3-phosphate acyltransferase (C14:0) (G3PAT140), EC 2.3.1.15
   Glycerol 3-phosphate + Myristoyl-ACP (n-C14:0ACP) -> 1-tetradecanoyl-sn-glycerol 3-phosphate + acyl carrier protein  (cytosol)
   Genes: F948_RS12525

39. 1-tetradecanoyl-sn-glycerol 3-phosphate O-acyltransferase (n-C14:0) (AGPAT140), EC 2.3.1.51
   1-tetradecanoyl-sn-glycerol 3-phosphate + Myristoyl-ACP (n-C14:0ACP) -> acyl carrier protein + 1,2-ditetradecanoyl-sn-glycerol 3-phosphate  (cytosol)
   Genes: F948_RS12020 or F948_RS10825

40. Lysophospholipase L1 (2-acylglycerophosphotidate, n-C14:0) (LPLIPAL1A140), EC 3.1.1.5
   1-tetradecanoyl-sn-glycerol 3-phosphate + H2O -> Glycerol 3-phosphate + H+ + tetradecanoate (n-C14:0)  (cytosol)
   Genes: F948_RS08830 or F948_RS08030 or F948_RS06150 or F948_RS09310 or H2677_RS02400 [WP_004906487.1]

41. glycerol-3-phosphate acyltransferase (C14:1) (G3PAT141), EC 2.3.1.15
   Glycerol 3-phosphate + cis-tetradec-7-enoyl-[acyl-carrier protein] (n-C14:1) -> 1-tetradec-7-enoyl-sn-glycerol 3-phosphate + acyl carrier protein  (cytosol)
   Genes: F948_RS12525

42. 1-tetradec-7-enoyl-sn-glycerol 3-phosphate O-acyltransferase (n-C14:1) (AGPAT141), EC 2.3.1.51
   1-tetradec-7-enoyl-sn-glycerol 3-phosphate + cis-tetradec-7-enoyl-[acyl-carrier protein] (n-C14:1) -> acyl carrier protein + 1,2-ditetradec-7-enoyl-sn-glycerol 3-phosphate  (cytosol)
   Genes: F948_RS10825 or F948_RS12020

43. CDP-diacylglycerol synthetase (n-C14:1) (DASYN141), EC 2.7.7.41
   CTP + H+ + 1,2-ditetradec-7-enoyl-sn-glycerol 3-phosphate -> CDP-1,2-ditetradec-7-enoylglycerol + Diphosphate  (cytosol)
   Genes: F948_RS06410

44. Phosphatidylglycerol synthase (n-C14:1) (PGSA141), EC 2.7.8.5
   CDP-1,2-ditetradec-7-enoylglycerol + Glycerol 3-phosphate -> CMP + H+ + Phosphatidylglycerophosphate (ditetradec-7-enoyl, n-C14:1)  (cytosol)
   Genes: F948_RS00680 or pgsA [WP_004916874.1]

45. phosphatidylglycerol phosphate phosphatase (n-C14:1) (PGPP141), EC 3.1.3.27
   H2O + Phosphatidylglycerophosphate (ditetradec-7-enoyl, n-C14:1) -> Phosphatidylglycerol (ditetradec-7-enoyl, n-C14:1) + phosphate  (cytosol)
   Genes: F948_RS14230 or WP_004965062.1

46. Phosphatidylserine syntase (n-C14:1) (PSSA141), EC 2.7.8.8
   CDP-1,2-ditetradec-7-enoylglycerol + L-serine -> CMP + H+ + phosphatidylserine (ditetradec-7-enoyl, n-C14:1)  (cytosol)
   Genes: F948_RS01525 or pssA [WP_004957817.1]

47. Phosphatidylserine decarboxylase (n-C14:1) (PSD141), EC 4.1.1.65
   H+ + phosphatidylserine (ditetradec-7-enoyl, n-C14:1) -> CO2 + phosphatidylethanolamine (ditetradec-7-enoyl, n-C14:1)  (cytosol)
   Genes: F948_RS14170 or WP_004910093.1

48. Lysophospholipase L1 (2-acylglycerophosphotidate, n-C14:1) (LPLIPAL1A141), EC 3.1.1.5
   1-tetradec-7-enoyl-sn-glycerol 3-phosphate + H2O -> Glycerol 3-phosphate + H+ + tetradecenoate (n-C14:1)  (cytosol)
   Genes: F948_RS08030 or F948_RS08830 or F948_RS06150 or H2677_RS02400 [WP_004906487.1] or F948_RS09310

49. glycerol-3-phosphate acyltransferase (C16:0) (G3PAT160), EC 2.3.1.15
   Glycerol 3-phosphate + Palmitoyl-ACP (n-C16:0ACP) -> 1-hexadecanoyl-sn-glycerol 3-phosphate + acyl carrier protein  (cytosol)
   Genes: F948_RS12525

50. palmitoyl-1-acylglycerol-3-phosphate O-acyltransferase (ACOAAGPAT160), EC 2.3.1.51
   1-hexadecanoyl-sn-glycerol 3-phosphate + Palmitoyl-CoA (n-C16:0CoA) -> CoA + 1,2-dihexadecanoyl-sn-glycerol 3-phosphate  (cytosol)
   Genes: F948_RS10825 or F948_RS12020

51. CDP-diacylglycerol synthetase (n-C16:0) (DASYN160), EC 2.7.7.41
   CTP + H+ + 1,2-dihexadecanoyl-sn-glycerol 3-phosphate -> CDP-1,2-dihexadecanoylglycerol + Diphosphate  (cytosol)
   Genes: F948_RS06410

52. Phosphatidylglycerol synthase (n-C16:0) (PGSA160), EC 2.7.8.5
   CDP-1,2-dihexadecanoylglycerol + Glycerol 3-phosphate -> CMP + H+ + Phosphatidylglycerophosphate (dihexadecanoyl, n-C16:0)  (cytosol)
   Genes: pgsA [WP_004916874.1] or F948_RS00680

53. phosphatidylglycerol phosphate phosphatase (n-C16:0) (PGPP160), EC 3.1.3.27
   H2O + Phosphatidylglycerophosphate (dihexadecanoyl, n-C16:0) -> Phosphatidylglycerol (dihexadecanoyl, n-C16:0) + phosphate  (cytosol)
   Genes: F948_RS14230 or WP_004965062.1

54. Phosphatidylserine syntase (n-C16:0) (PSSA160), EC 2.7.8.8
   CDP-1,2-dihexadecanoylglycerol + L-serine -> CMP + H+ + phosphatidylserine (dihexadecanoyl, n-C16:0)  (cytosol)
   Genes: F948_RS01525 or pssA [WP_004957817.1]

55. Phosphatidylserine decarboxylase (n-C16:0) (PSD160), EC 4.1.1.65
   H+ + phosphatidylserine (dihexadecanoyl, n-C16:0) -> CO2 + phosphatidylethanolamine (dihexadecanoyl, n-C16:0)  (cytosol)
   Genes: WP_004910093.1 or F948_RS14170

56. 1-hexadecanoyl-sn-glycerol 3-phosphate O-acyltransferase (n-C16:0) (AGPAT160), EC 2.3.1.51
   1-hexadecanoyl-sn-glycerol 3-phosphate + Palmitoyl-ACP (n-C16:0ACP) -> acyl carrier protein + 1,2-dihexadecanoyl-sn-glycerol 3-phosphate  (cytosol)
   Genes: F948_RS12020 or F948_RS10825

57. Lysophospholipase L1 (2-acylglycerophosphotidate, n-C16:0) (LPLIPAL1A160), EC 3.1.1.5
   1-hexadecanoyl-sn-glycerol 3-phosphate + H2O -> Glycerol 3-phosphate + H+ + Hexadecanoate (n-C16:0)  (cytosol)
   Genes: F948_RS06150 or F948_RS09310 or H2677_RS02400 [WP_004906487.1] or F948_RS08830 or F948_RS08030

58. glycerol-3-phosphate acyltransferase (C16:1) (G3PAT161), EC 2.3.1.15
   Glycerol 3-phosphate + cis-hexadec-9-enoyl-[acyl-carrier protein] (n-C16:1) -> 1-hexadec-9-enoyl-sn-glycerol 3-phosphate + acyl carrier protein  (cytosol)
   Genes: F948_RS12525

59. 1-hexadec-7-enoyl-sn-glycerol 3-phosphate O-acyltransferase (n-C16:1) (AGPAT161), EC 2.3.1.51
   1-hexadec-9-enoyl-sn-glycerol 3-phosphate + cis-hexadec-9-enoyl-[acyl-carrier protein] (n-C16:1) -> acyl carrier protein + 1,2-dihexadec-9-enoyl-sn-glycerol 3-phosphate  (cytosol)
   Genes: F948_RS10825 or F948_RS12020

60. CDP-diacylglycerol synthetase (n-C16:1) (DASYN161), EC 2.7.7.41
   CTP + H+ + 1,2-dihexadec-9-enoyl-sn-glycerol 3-phosphate -> CDP-1,2-dihexadec-9-enoylglycerol + Diphosphate  (cytosol)
   Genes: F948_RS06410

61. Phosphatidylglycerol synthase (n-C16:1) (PGSA161), EC 2.7.8.5
   CDP-1,2-dihexadec-9-enoylglycerol + Glycerol 3-phosphate -> CMP + H+ + Phosphatidylglycerophosphate (dihexadec-9-enoyl, n-C16:1)  (cytosol)
   Genes: pgsA [WP_004916874.1] or F948_RS00680

62. phosphatidylglycerol phosphate phosphatase (n-C16:1) (PGPP161), EC 3.1.3.27
   H2O + Phosphatidylglycerophosphate (dihexadec-9-enoyl, n-C16:1) -> Phosphatidylglycerol (dihexadec-9-enoyl, n-C16:1) + phosphate  (cytosol)
   Genes: WP_004965062.1 or F948_RS14230

63. Phosphatidylserine syntase (n-C16:1) (PSSA161), EC 2.7.8.8
   CDP-1,2-dihexadec-9-enoylglycerol + L-serine -> CMP + H+ + phosphatidylserine (dihexadec-9-enoyl, n-C16:1)  (cytosol)
   Genes: pssA [WP_004957817.1] or F948_RS01525

64. Phosphatidylserine decarboxylase (n-C16:1) (PSD161), EC 4.1.1.65
   H+ + phosphatidylserine (dihexadec-9-enoyl, n-C16:1) -> CO2 + phosphatidylethanolamine (dihexadec-9enoyl, n-C16:1)  (cytosol)
   Genes: F948_RS14170 or WP_004910093.1

65. Lysophospholipase L1 (2-acylglycerophosphotidate, n-C16:1) (LPLIPAL1A161), EC 3.1.1.5
   1-hexadec-9-enoyl-sn-glycerol 3-phosphate + H2O -> Glycerol 3-phosphate + H+ + Hexadecenoate (n-C16:1)  (cytosol)
   Genes: F948_RS09310 or H2677_RS02400 [WP_004906487.1] or F948_RS06150 or F948_RS08830 or F948_RS08030

66. glycerol-3-phosphate acyltransferase (C18:0) (G3PAT180), EC 2.3.1.15
   Glycerol 3-phosphate + Octadecanoyl-ACP (n-C18:0ACP) -> 1-octadecanoyl-sn-glycerol 3-phosphate + acyl carrier protein  (cytosol)
   Genes: F948_RS12525

67. stearoyl-1-acylglycerol-3-phosphate O-acyltransferase (ACOAAGPAT180), EC 2.3.1.51
   1-octadecanoyl-sn-glycerol 3-phosphate + Stearoyl-CoA (n-C18:0CoA) -> CoA + 1,2-dioctadecanoyl-sn-glycerol 3-phosphate  (cytosol)
   Genes: F948_RS12020 or F948_RS10825

68. CDP-diacylglycerol synthetase (n-C18:0) (DASYN180), EC 2.7.7.41
   CTP + H+ + 1,2-dioctadecanoyl-sn-glycerol 3-phosphate -> CDP-1,2-dioctadecanoylglycerol + Diphosphate  (cytosol)
   Genes: F948_RS06410

69. Phosphatidylglycerol synthase (n-C18:0) (PGSA180), EC 2.7.8.5
   CDP-1,2-dioctadecanoylglycerol + Glycerol 3-phosphate -> CMP + H+ + Phosphatidylglycerophosphate (dioctadecanoyl, n-C18:0)  (cytosol)
   Genes: pgsA [WP_004916874.1] or F948_RS00680

70. phosphatidylglycerol phosphate phosphatase (n-C18:0) (PGPP180), EC 3.1.3.27
   H2O + Phosphatidylglycerophosphate (dioctadecanoyl, n-C18:0) -> Phosphatidylglycerol (dioctadecanoyl, n-C18:0) + phosphate  (cytosol)
   Genes: F948_RS14230 or WP_004965062.1

71. Phosphatidylserine syntase (n-C18:0) (PSSA180), EC 2.7.8.8
   CDP-1,2-dioctadecanoylglycerol + L-serine -> CMP + H+ + phosphatidylserine (dioctadecanoyl, n-C18:0)  (cytosol)
   Genes: F948_RS01525 or pssA [WP_004957817.1]

72. Phosphatidylserine decarboxylase (n-C18:0) (PSD180), EC 4.1.1.65
   H+ + phosphatidylserine (dioctadecanoyl, n-C18:0) -> CO2 + phosphatidylethanolamine (dioctadecanoyl, n-C18:0)  (cytosol)
   Genes: WP_004910093.1 or F948_RS14170

73. 1-octadecanoyl-sn-glycerol 3-phosphate O-acyltransferase (n-C18:0) (AGPAT180), EC 2.3.1.51
   1-octadecanoyl-sn-glycerol 3-phosphate + Octadecanoyl-ACP (n-C18:0ACP) -> acyl carrier protein + 1,2-dioctadecanoyl-sn-glycerol 3-phosphate  (cytosol)
   Genes: F948_RS10825 or F948_RS12020

74. Lysophospholipase L1 (2-acylglycerophosphotidate, n-C18:0) (LPLIPAL1A180), EC 3.1.1.5
   1-octadecanoyl-sn-glycerol 3-phosphate + H2O -> Glycerol 3-phosphate + H+ + octadecanoate (n-C18:0)  (cytosol)
   Genes: H2677_RS02400 [WP_004906487.1] or F948_RS09310 or F948_RS06150 or F948_RS08030 or F948_RS08830

75. glycerol-3-phosphate acyltransferase (C18:1) (G3PAT181), EC 2.3.1.15
   Glycerol 3-phosphate + cis-octadec-11-enoyl-[acyl-carrier protein] (n-C18:1) -> 1-octadec-11-enoyl-sn-glycerol 3-phosphate + acyl carrier protein  (cytosol)
   Genes: F948_RS12525

76. 1-octadec-7-enoyl-sn-glycerol 3-phosphate O-acyltransferase (n-C18:1) (AGPAT181), EC 2.3.1.51
   1-octadec-11-enoyl-sn-glycerol 3-phosphate + cis-octadec-11-enoyl-[acyl-carrier protein] (n-C18:1) -> acyl carrier protein + 1,2-dioctadec-11-enoyl-sn-glycerol 3-phosphate  (cytosol)
   Genes: F948_RS12020 or F948_RS10825

77. CDP-diacylglycerol synthetase (n-C18:1) (DASYN181), EC 2.7.7.41
   CTP + H+ + 1,2-dioctadec-11-enoyl-sn-glycerol 3-phosphate -> CDP-1,2-dioctadec-11-enoylglycerol + Diphosphate  (cytosol)
   Genes: F948_RS06410

78. Phosphatidylglycerol synthase (n-C18:1) (PGSA181), EC 2.7.8.5
   CDP-1,2-dioctadec-11-enoylglycerol + Glycerol 3-phosphate -> CMP + H+ + Phosphatidylglycerophosphate (dioctadec-11-enoyl, n-C18:1)  (cytosol)
   Genes: F948_RS00680 or pgsA [WP_004916874.1]

79. phosphatidylglycerol phosphate phosphatase (n-C18:1) (PGPP181), EC 3.1.3.27
   H2O + Phosphatidylglycerophosphate (dioctadec-11-enoyl, n-C18:1) -> Phosphatidylglycerol (dioctadec-11-enoyl, n-C18:1) + phosphate  (cytosol)
   Genes: WP_004965062.1 or F948_RS14230

80. Phosphatidylserine syntase (n-C18:1) (PSSA181), EC 2.7.8.8
   CDP-1,2-dioctadec-11-enoylglycerol + L-serine -> CMP + H+ + phosphatidylserine (dioctadec-11-enoyl, n-C18:1)  (cytosol)
   Genes: F948_RS01525 or pssA [WP_004957817.1]

81. Phosphatidylserine decarboxylase (n-C18:1) (PSD181), EC 4.1.1.65
   H+ + phosphatidylserine (dioctadec-11-enoyl, n-C18:1) -> CO2 + phosphatidylethanolamine (dioctadec-11-enoyl, n-C18:1)  (cytosol)
   Genes: WP_004910093.1 or F948_RS14170

82. Lysophospholipase L1 (2-acylglycerophosphotidate, n-C18:1) (LPLIPAL1A181), EC 3.1.1.5
   1-octadec-11-enoyl-sn-glycerol 3-phosphate + H2O -> Glycerol 3-phosphate + H+ + octadecenoate (n-C18:1)  (cytosol)
   Genes: F948_RS08830 or F948_RS08030 or F948_RS09310 or H2677_RS02400 [WP_004906487.1] or F948_RS06150

83. anteisopentadecanoyl-glycerol-3-phosphate O-acyltransferase (G3PATAI15), EC 2.3.1.15
   fa4coa,Anteiso-C15:0 CoA Anteisopentadecanoyl-CoA + Glycerol 3-phosphate + H+ -> 1-anteisopentadecanoyl-sn-glycerol 3-phosphate (12-methyl-tetradecanoyl, anteiso-C15) + CoA  (cytosol)
   Genes: F948_RS12525

84. anteisopentadecanoyl-1-acylglycerol-3-phosphate O-acyltransferase (ACOAAGPATAI15), EC 2.3.1.51
   1-anteisopentadecanoyl-sn-glycerol 3-phosphate (12-methyl-tetradecanoyl, anteiso-C15) + fa4coa,Anteiso-C15:0 CoA Anteisopentadecanoyl-CoA -> CoA + H+ + 1,2-dianteisopentadecanoyl-sn-glycerol 3-phosphate (12-methyl-tetradecanoyl, anteiso-C15)  (cytosol)
   Genes: F948_RS12020 or F948_RS10825

85. anteisopentadecanoyl-phosphatidate cytidylyltransferase (DASYNAI15), EC 2.7.7.41
   CTP + H+ + 1,2-dianteisopentadecanoyl-sn-glycerol 3-phosphate (12-methyl-tetradecanoyl, anteiso-C15) -> CDP-1,2-dianteisopentadecanoylglycerol (12-methyl-tetradecanoyl, anteiso-C15) + Diphosphate  (cytosol)
   Genes: F948_RS06410

86. anteisopentadecanoyl-CDPdiacylglycerolsn-glycerol-3-phosphate 3-phosphatidyltransferase (PGSAAI15), EC 2.7.8.5
   CDP-1,2-dianteisopentadecanoylglycerol (12-methyl-tetradecanoyl, anteiso-C15) + Glycerol 3-phosphate -> CMP + H+ + Phosphatidylglycerophosphate (12-methyl-tetradecanoyl, anteiso-C15)  (cytosol)
   Genes: pgsA [WP_004916874.1] or F948_RS00680

87. anteisopentadecanoyl-Phosphatidylglycerophosphate phosphohydrolase (PGPPAI15), EC 3.1.3.27
   H2O + Phosphatidylglycerophosphate (12-methyl-tetradecanoyl, anteiso-C15) -> Phosphatidylglycerol (12-methyl-tetradecanoyl, anteiso-C15) + phosphate  (cytosol)
   Genes: WP_004965062.1 or F948_RS14230

88. anteisopentadecanoyl-CDPdiacylglycerol-serine O-phosphatidyltransferase (PSSAAI15), EC 2.7.8.8
   CDP-1,2-dianteisopentadecanoylglycerol (12-methyl-tetradecanoyl, anteiso-C15) + L-serine -> CMP + H+ + Phosphatidylserine (12-methyl-tetradecanoyl, anteiso-C15)  (cytosol)
   Genes: F948_RS01525 or pssA [WP_004957817.1]

89. anteisopentadecanoyl-phosphatidylserine decarboxylase (PSDAI15), EC 4.1.1.65
   H+ + Phosphatidylserine (12-methyl-tetradecanoyl, anteiso-C15) -> CO2 + Phosphatidylethanolamine (12-methyl-tetradecanoyl, anteiso-C15)  (cytosol)
   Genes: F948_RS14170 or WP_004910093.1

90. anteisoheptadecanoyl-glycerol-3-phosphate O-acyltransferase (G3PATAI17), EC 2.3.1.15
   fa12coa,Anteiso-C17:0 CoA Anteisoheptadecanoyl-CoA + Glycerol 3-phosphate -> 1-anteisoheptadecanoyl-sn-glycerol 3-phosphate (14-methyl-hexadecanoyl, anteiso-C17) + CoA  (cytosol)
   Genes: F948_RS12525

91. anteisoheptadecanoyl-1-acylglycerol-3-phosphate O-acyltransferase (ACOAAGPATAI17), EC 2.3.1.51
   1-anteisoheptadecanoyl-sn-glycerol 3-phosphate (14-methyl-hexadecanoyl, anteiso-C17) + fa12coa,Anteiso-C17:0 CoA Anteisoheptadecanoyl-CoA -> CoA + 1,2-dianteisoheptadecanoyl-sn-glycerol 3-phosphate (14-methyl-hexadecanoyl, anteiso-C17)  (cytosol)
   Genes: F948_RS12020 or F948_RS10825

92. anteisoheptadecanoyl-phosphatidate cytidylyltransferase (DASYNAI17), EC 2.7.7.41
   CTP + H+ + 1,2-dianteisoheptadecanoyl-sn-glycerol 3-phosphate (14-methyl-hexadecanoyl, anteiso-C17) -> CDP-1,2-dianteisoheptadecanoylglycerol (14-methyl-hexadecanoyl, anteiso-C17) + Diphosphate  (cytosol)
   Genes: F948_RS06410

93. anteisoheptadecanoyl-CDPdiacylglycerolsn-glycerol-3-phosphate 3-phosphatidyltransferase (PGSAAI17), EC 2.7.8.5
   CDP-1,2-dianteisoheptadecanoylglycerol (14-methyl-hexadecanoyl, anteiso-C17) + Glycerol 3-phosphate -> CMP + H+ + Phosphatidylglycerophosphate (14-methyl-hexadecanoyl, anteiso-C17)  (cytosol)
   Genes: F948_RS00680 or pgsA [WP_004916874.1]

94. anteisoheptadecanoyl-Phosphatidylglycerophosphate phosphohydrolase (PGPPAI17), EC 3.1.3.27
   H2O + Phosphatidylglycerophosphate (14-methyl-hexadecanoyl, anteiso-C17) -> Phosphatidylglycerol (14-methyl-hexadecanoyl, anteiso-C17) + phosphate  (cytosol)
   Genes: F948_RS14230 or WP_004965062.1

95. anteisoheptadecanoyl-CDPdiacylglycerol-serine O-phosphatidyltransferase (PSSAAI17), EC 2.7.8.8
   CDP-1,2-dianteisoheptadecanoylglycerol (14-methyl-hexadecanoyl, anteiso-C17) + L-serine -> CMP + H+ + Phosphatidylserine (14-methyl-hexadecanoyl, anteiso-C17)  (cytosol)
   Genes: F948_RS01525 or pssA [WP_004957817.1]

96. anteisoheptadecanoyl-phosphatidylserine decarboxylase (PSDAI17), EC 4.1.1.65
   H+ + Phosphatidylserine (14-methyl-hexadecanoyl, anteiso-C17) -> CO2 + Phosphatidylethanolamine (14-methyl-hexadecanoyl, anteiso-C17)  (cytosol)
   Genes: F948_RS14170 or WP_004910093.1

97. isotetradecanoyl-glycerol-3-phosphate O-acyltransferase (G3PATI14), EC 2.3.1.15
   Glycerol 3-phosphate + H+ + fa1coa,Iso-C14:0 CoA Isotetradecanoyl-CoA -> 1-isotetradecanoyl-sn-glycerol 3-phosphate (12-methyl-tridecanoyl, iso-C14) + CoA  (cytosol)
   Genes: F948_RS12525

98. isotetradecanoyl-1-acylglycerol-3-phosphate O-acyltransferase (ACOAAGPATI14), EC 2.3.1.51
   1-isotetradecanoyl-sn-glycerol 3-phosphate (12-methyl-tridecanoyl, iso-C14) + fa1coa,Iso-C14:0 CoA Isotetradecanoyl-CoA -> CoA + H+ + 1,2-diisotetradecanoyl-sn-glycerol 3-phosphate (12-methyl-tridecanoyl, iso-C14)  (cytosol)
   Genes: F948_RS10825 or F948_RS12020

99. isotetradecanoyl-phosphatidate cytidylyltransferase (DASYNI14), EC 2.7.7.41
   CTP + H+ + 1,2-diisotetradecanoyl-sn-glycerol 3-phosphate (12-methyl-tridecanoyl, iso-C14) -> CDP-1,2-diisotetradecanoylglycerol (12-methyl-tridecanoyl, iso-C14) + Diphosphate  (cytosol)
   Genes: F948_RS06410

100. isotetradecanoyl-CDPdiacylglycerolsn-glycerol-3-phosphate 3-phosphatidyltransferase (PGSAI14), EC 2.7.8.5
   CDP-1,2-diisotetradecanoylglycerol (12-methyl-tridecanoyl, iso-C14) + Glycerol 3-phosphate -> CMP + H+ + Phosphatidylglycerophosphate (12-methyltridecanoyl, iso-C14)  (cytosol)
   Genes: F948_RS00680 or pgsA [WP_004916874.1]